A KEGG organism pathway
Organism: Brevibacillus agri (Prokaryotes > Bacteria > Bacilli > Brevibacillus)
Genes are placed on KEGG's reference pathway by orthology. The organism may not use every step.
Only part of this genome's gene assignments is listed here.

[Reaction sequence 1 (genes listed for only part of it)]
1) L-Methionine => S-Adenosyl-L-methionine. Orthophosphate + Diphosphate + S-Adenosyl-L-methionine <=> ATP + L-Methionine + H2O (R00177, EC 2.5.1.6). Catalysed by S-adenosylmethionine synthetase: BA6348_05320.
2) S-Adenosyl-L-methionine => S-Adenosyl-L-homocysteine. S-Adenosyl-L-methionine + DNA cytosine <=> S-Adenosyl-L-homocysteine + 5-Methylcytosine in DNA (R04858, EC 2.1.1.37). Catalysed by DNA (cytosine-5)-methyltransferase 1: BA6348_05975.
3) S-Adenosyl-L-homocysteine => L-Homocysteine. S-Adenosyl-L-homocysteine + H2O <=> Adenosine + L-Homocysteine (R00192, EC 3.13.2.1). Catalysed by adenosylhomocysteinase: BA6348_11900.
4) L-Serine + L-Homocysteine => L-Cystathionine. Reaction R01290.

[Further reactions]
Tetrahydrofolate <=> 5,10-Methylenetetrahydrofolate. 5,10-Methylenetetrahydrofolate + Glycine + H2O <=> Tetrahydrofolate + L-Serine (R00945, EC 2.1.2.1). Catalysed by glycine hydroxymethyltransferase: BA6348_04935.
L-Cystathionine => L-Cysteine. L-Cystathionine + H2O <=> L-Cysteine + Ammonia + 2-Oxobutanoate (R01001, EC 4.4.1.1). Catalysed by cystathionine gamma-lyase / homocysteine desulfhydrase: BA6348_07560.
Betaine aldehyde => Betaine. Betaine aldehyde + NAD+ + H2O <=> Betaine + NADH + 2 H+ (R02565, EC 1.2.1.8). Catalysed by betaine-aldehyde dehydrogenase: BA6348_08390.
Betaine aldehyde => Betaine. Betaine aldehyde + NADP+ + H2O <=> Betaine + NADPH + 2 H+ (R02566, EC 1.2.1.8). Catalysed by betaine-aldehyde dehydrogenase: BA6348_08390.
5-Methyltetrahydrofolate <=> Tetrahydrofolate. 5-Methyltetrahydrofolate + L-Homocysteine <=> Tetrahydrofolate + L-Methionine (R00946, EC 2.1.1.13). Catalysed by 5-methyltetrahydrofolate--homocysteine methyltransferase: metH (BA6348_18065); methionine synthase / methylenetetrahydrofolate reductase (NADH): BA6348_18060.
Tetrahydrofolate <=> 5,10-Methylenetetrahydrofolate. [Protein]-S8-aminomethyldihydrolipoyllysine + Tetrahydrofolate <=> Dihydrolipoylprotein + 5,10-Methylenetetrahydrofolate + Ammonia (R04125, EC 2.1.2.10). Catalysed by glycine cleavage system T protein (aminomethyltransferase): gcvT (BA6348_17605).
Dihydrofolate <=> Tetrahydrofolate. Tetrahydrofolate + NAD+ <=> Dihydrofolate + NADH + H+ (R00936, EC 1.5.1.3). Catalysed by dihydrofolate reductase: BA6348_09180.
Dihydrofolate <=> Tetrahydrofolate. Tetrahydrofolate + NADP+ <=> Dihydrofolate + NADPH + H+ (R00939, EC 1.5.1.3). Catalysed by dihydrofolate reductase: BA6348_09180.
5,10-Methylenetetrahydrofolate => 5-Methyltetrahydrofolate. 5-Methyltetrahydrofolate + NAD+ <=> 5,10-Methylenetetrahydrofolate + NADH + H+ (R07168, EC 1.5.1.54). Catalysed by methionine synthase / methylenetetrahydrofolate reductase (NADH): BA6348_18060.
5,10-Methenyltetrahydrofolate => Folinic acid. Folinic acid <=> 5,10-Methenyltetrahydrofolate + H2O (R02300, EC 2.1.2.10). Catalysed by glycine cleavage system T protein (aminomethyltransferase): gcvT.
10-Formyltetrahydrofolate => Tetrahydrofolate. 10-Formyltetrahydrofolate + H2O <=> Formate + Tetrahydrofolate (R00944, EC 3.5.1.10). Catalysed by formyltetrahydrofolate deformylase: purU (BA6348_06665), purU (BA6348_21345).
10-Formyltetrahydrofolate <=> Tetrahydrofolate. 10-Formyltetrahydrofolate + 1-(5'-Phosphoribosyl)-5-amino-4-imidazolecarboxamide <=> Tetrahydrofolate + 1-(5'-Phosphoribosyl)-5-formamido-4-imidazolecarboxamide (R04560, EC 2.1.2.3). Catalysed by phosphoribosylaminoimidazolecarboxamide formyltransferase / IMP cyclohydrolase: purH (BA6348_25580).
Folate => Tetrahydrofolate. Tetrahydrofolate + 2 NAD+ <=> Folate + 2 NADH + 2 H+ (R00937, EC 1.5.1.3). Catalysed by dihydrofolate reductase: BA6348_09180.
Folate => Tetrahydrofolate. Tetrahydrofolate + 2 NADP+ <=> Folate + 2 NADPH + 2 H+ (R00940, EC 1.5.1.3). Catalysed by dihydrofolate reductase: BA6348_09180.
Folate <=> Dihydrofolate. Dihydrofolate + NAD+ <=> Folate + NADH + H+ (R02235, EC 1.5.1.3). Catalysed by dihydrofolate reductase: BA6348_09180.
Folate <=> Dihydrofolate. Dihydrofolate + NADP+ <=> Folate + NADPH + H+ (R02236, EC 1.5.1.3). Catalysed by dihydrofolate reductase: BA6348_09180.

[Other genes on the map]
BA6348_17600: glycine cleavage system P protein (glycine dehydrogenase) subunit 1 [K00282; EC 1.4.4.2]
BA6348_17595: glycine cleavage system P protein (glycine dehydrogenase) subunit 2 [K00283; EC 1.4.4.2]
lpdA (BA6348_03505): dihydrolipoyl dehydrogenase [K00382; EC 1.8.1.4]
lpdA (BA6348_13950): dihydrolipoyl dehydrogenase [K00382; EC 1.8.1.4]
lpdA (BA6348_14975): dihydrolipoyl dehydrogenase [K00382; EC 1.8.1.4]
lpdA (BA6348_17270): dihydrolipoyl dehydrogenase [K00382; EC 1.8.1.4]
gcvH (BA6348_07145): glycine cleavage system protein H [K02437]

The pathway described above: One carbon pool by folate - Brevibacillus agri
KEGG pathway bagr00670
Class: Metabolism > Metabolism of cofactors and vitamins

[Modules complete in this genome]
Tetrahydrofolate biosynthesis, GTP => THF (M00126)
Glycine cleavage system (M00621)
